Protein homeostasis > proteolysis > serine-type peptidase activities > S8-class protease (subtilisin) families > protease (SBT1)
Lactuca sativa, MapMan bin assignment (PLAZA 5.0)

Identifier: 19.4.2.1.1
Parent bin: Protein homeostasis > proteolysis > serine-type peptidase activities > S8-class protease (subtilisin) families

Genes assigned to this bin (14):
Lsat_1_v5_gn_4_129401, Lsat_1_v5_gn_5_136401, Lsat_1_v5_gn_5_181140, Lsat_1_v5_gn_4_129361, Lsat_1_v5_gn_3_87680, Lsat_1_v5_gn_7_35140, Lsat_1_v5_gn_5_140441, Lsat_1_v5_gn_4_129381, Lsat_1_v5_gn_1_21441, Lsat_1_v5_gn_6_8140, Lsat_1_v5_gn_8_123961, Lsat_1_v5_gn_4_92061, Lsat_1_v5_gn_2_129920, Lsat_1_v5_gn_4_129461
